Organism: Punica granatum
Source: MapMan bin assignment (PLAZA 5.0)

Genes assigned to this bin (2):
- PGR083G1509
- PGR142G4462

MapMan bin: Carbohydrate metabolism > nucleotide sugar biosynthesis > GDP-D-mannose biosynthesis > GDP-D-mannose pyrophosphorylase activator (KONJAC)
Identifier: 3.13.1.2
Parent bin: Carbohydrate metabolism > nucleotide sugar biosynthesis > GDP-D-mannose biosynthesis
